L-serine biosynthesis in Marinospirillum celere

Class: Amino-acid biosynthesis. Proteins placed by automatic annotation (unreviewed entries).

Sub-pathway: L-serine from 3-phospho-D-glycerate
Step 1 of 3: phosphoglycerate dehydrogenase (EC 1.1.1.95); 2-oxoglutarate reductase (EC 1.1.1.399). Genes: SAMN05660443_2796 (A0A1I1JHD5)
  (2R)-3-phosphoglycerate + NAD(+) = 3-phosphooxypyruvate + NADH + H(+) [RHEA:12641]
  (R)-2-hydroxyglutarate + NAD(+) = 2-oxoglutarate + NADH + H(+) [RHEA:49612]
Step 2 of 3: phosphoserine transaminase (EC 2.6.1.52). Genes: serC (SAMN05660443_0057, A0A1I1DSL5)
  O-phospho-L-serine + 2-oxoglutarate = 3-phosphooxypyruvate + L-glutamate [RHEA:14329]
  4-(phosphooxy)-L-threonine + 2-oxoglutarate = (R)-3-hydroxy-2-oxo-4-phosphooxybutanoate + L-glutamate [RHEA:16573]
Step 3 of 3: phosphoserine phosphatase (EC 3.1.3.3). Genes: SAMN05660443_1118 (A0A1I1FNF0)
  O-phospho-D-serine + H2O = D-serine + phosphate [RHEA:24873]
  O-phospho-L-serine + H2O = L-serine + phosphate [RHEA:21208]
